One subsystem of AGORA2 Clostridium celatum DSM 1785, a genome-scale metabolic model of Clostridium celatum DSM 1785, version 2.01: 4 reactions and 3 genes.

1. Acetyl Coenzyme A C-Acetyltransferase, EC 2.3.1.9
   2 Acetyl-CoA <=> Acetoacetyl-CoA + CoA  (cytosol)
   Genes: g.32222.CDS.1864

2. tryptophan synthase (indoleglycerol phosphate), EC 4.1.2.8, 4.2.1.20
   C-(3-Indolyl)-glycerol 3-phosphate => Glyceraldehyde 3-phosphate + Indole  (cytosol)
   Genes: g.32222.CDS.2134

3. tryptophan synthase (indole), EC 4.2.1.122, 4.2.1.20
   Indole + L-serine => H2O + L-tryptophan  (cytosol)
   Genes: g.32222.CDS.2134

4. tryptophan transaminase, EC 2.6.1.27
   2-Oxoglutarate + L-tryptophan <=> L-glutamate + Indolepyruvate  (cytosol)
   Genes: 545697.3.peg.2525

Subsystem: Tryptophan metabolism